Menaquinone biosynthesis in Hufsiella ginkgonis

Class: Quinol/quinone metabolism. Proteins placed by automatic annotation (unreviewed entries).

Sub-pathway: menaquinol from 1,4-dihydroxy-2-naphthoate
Step 2 of 2: demethylmenaquinone methyltransferase (EC 2.1.1.163). Genes: ubiE (GS398_21010, A0A7K1Y3C2)
  a 2-demethylmenaquinol + S-adenosyl-L-methionine = a menaquinol + S-adenosyl-L-homocysteine + H(+) [RHEA:42640]

Not placed at a step:
Member: futalosine hydrolase (EC 3.2.2.26). Genes: mqnB (GS398_06565, A0A7K1XVB7)
  futalosine + H2O = dehypoxanthine futalosine + hypoxanthine [RHEA:25904]
Member: 5,8-dihydroxy-2-naphthoate synthase (EC 4.1.99.29). Genes: mqnD (GS398_06570, A0A7K1XWR8)
  cyclic dehypoxanthinylfutalosinate = 1,4-dihydroxy-6-naphthoate + dihydroxyacetone [RHEA:33087]
Member: chorismate dehydratase (EC 4.2.1.151). Genes: mqnA (GS398_13495, A0A7K1XZE7)
  chorismate = 3-[(1-carboxyvinyl)-oxy]benzoate + H2O [RHEA:40051]
